A KEGG organism pathway
Organism: Rickettsia asembonensis (Prokaryotes > Bacteria > Alphaproteobacteria > Rickettsia)
Genes are placed on KEGG's reference pathway by orthology. The organism may not use every step.
Only part of this genome's gene assignments is listed here.

Reactions
  Daidzin => Daidzein. Daidzin + H2O <=> Daidzein + beta-D-Glucose (R13051, EC 3.2.1.21). Catalysed by beta-glucosidase: PG979_000211.
  Genistin => Genistein. Genistin + H2O <=> Genistein + beta-D-Glucose (R13052, EC 3.2.1.21). Catalysed by beta-glucosidase: PG979_000211.
  Isoquercitrin => Quercetin. Isoquercitrin + H2O <=> Quercetin + beta-D-Glucose (R13065, EC 3.2.1.21). Catalysed by beta-glucosidase: PG979_000211.
  Naringenin 7-O-beta-D-glucoside => Naringenin. Naringenin 7-O-beta-D-glucoside + H2O <=> Naringenin + beta-D-Glucose (R13081, EC 3.2.1.21). Catalysed by beta-glucosidase: PG979_000211.

The pathway described above: Degradation of flavonoids - Rickettsia asembonensis
KEGG pathway rase00946
Class: Metabolism > Biosynthesis of other secondary metabolites
